S-adenosyl-L-methionine biosynthesis in Microvirgula aerodenitrificans

Class: Amino-acid biosynthesis. Proteins placed by automatic annotation (unreviewed entries).

Sub-pathway: S-adenosyl-L-methionine from L-methionine
Step 1 of 1: methionine adenosyltransferase (EC 2.5.1.6). Genes: metK (DAI18_03715, A0A2S0P7D0)
  L-methionine + ATP + H2O = S-adenosyl-L-methionine + phosphate + diphosphate [RHEA:21080]
